# Glutathione metabolism - Mesorhizobium australicum
KEGG pathway mam00480
Organism: Mesorhizobium australicum (Prokaryotes > Bacteria > Alphaproteobacteria > Mesorhizobium)
Genes are placed on KEGG's reference pathway by orthology. The organism may not use every step.
Only part of this genome's gene assignments is listed here.
Class: Metabolism > Metabolism of other amino acids

[Glutathione biosynthesis, glutamate => glutathione (module M00118, complete in this genome)]
1) L-Glutamate => gamma-L-Glutamyl-L-cysteine. ATP + L-Glutamate + L-Cysteine <=> ADP + Orthophosphate + gamma-L-Glutamyl-L-cysteine (R00894, EC 6.3.2.2). Catalysed by glutamate---cysteine ligase: Mesau_02634.
2) gamma-L-Glutamyl-L-cysteine => Glutathione. ATP + gamma-L-Glutamyl-L-cysteine + Glycine <=> ADP + Orthophosphate + Glutathione (R00497, EC 6.3.2.3). Catalysed by glutathione synthase: Mesau_00718.

[Further reactions]
* 5-Oxoproline => L-Glutamate. ATP + 5-Oxoproline + 2 H2O <=> ADP + Orthophosphate + L-Glutamate (R00251, EC 3.5.2.9). Catalysed by 5-oxoprolinase (ATP-hydrolysing): Mesau_03403.
* NADPH + Glutathione disulfide => NADP+ + Glutathione. 2 Glutathione + NADP+ <=> Glutathione disulfide + NADPH + H+ (R00115, EC 1.8.1.7). Catalysed by glutathione reductase (NADPH): Mesau_04118.
* Glutathione => Cys-Gly + L-Glutamate. Glutathione + H2O <=> Cys-Gly + L-Glutamate (R00494, EC 3.4.19.13). Catalysed by gamma-glutamyltranspeptidase / glutathione hydrolase: Mesau_00654, Mesau_05964.
* Cys-Gly => Glycine + L-Cysteine. Cys-Gly + H2O <=> L-Cysteine + Glycine (R00899, EC 3.4.11.1, 3.4.11.2). Catalysed by leucyl aminopeptidase: Mesau_04058, Mesau_04793, Mesau_06062; aminopeptidase N: Mesau_04925.
* Glutathione + L-Amino acid => (5-L-Glutamyl)-L-amino acid + Cys-Gly. Glutathione + L-Amino acid <=> Cys-Gly + (5-L-Glutamyl)-L-amino acid (R01262, EC 2.3.2.2). Catalysed by gamma-glutamyltranspeptidase / glutathione hydrolase: Mesau_00654, Mesau_05964.
* RX + Glutathione => R-S-Glutathione. RX + Glutathione <=> Halide + R-S-Glutathione (R03522, EC 2.5.1.18). Catalysed by glutathione S-transferase: Mesau_00537, Mesau_00758, Mesau_00832, Mesau_00957, Mesau_01414, Mesau_02139, Mesau_02290, Mesau_03162, Mesau_03524, Mesau_04088, Mesau_04436, Mesau_04690, Mesau_04773, Mesau_04828.
* R-S-Glutathione => R-S-Cysteinylglycine + L-Glutamate. R-S-Glutathione + H2O <=> R-S-Cysteinylglycine + L-Glutamate (R03916, EC 2.3.2.2). Catalysed by gamma-glutamyltranspeptidase / glutathione hydrolase: Mesau_00654, Mesau_05964.
* R-S-Cysteinylglycine => S-Substituted L-cysteine + Glycine. R-S-Cysteinylglycine + H2O <=> S-Substituted L-cysteine + Glycine (R04951, EC 3.4.11.1, 3.4.11.2). Catalysed by leucyl aminopeptidase: Mesau_04058, Mesau_04793, Mesau_06062; aminopeptidase N: Mesau_04925.
* Glutathione <=> Cys-Gly + 5-Oxoproline (R11861, EC 4.3.2.7). Catalysed by glutathione-specific gamma-glutamylcyclotransferase: Mesau_01597, Mesau_02264, Mesau_02953, Mesau_03354, Mesau_06002.
* Glutathione => Glutathione disulfide. 2 Glutathione + ROOH <=> Glutathione disulfide + H2O + ROH (R12578, EC 1.11.1.27). Catalysed by glutaredoxin/glutathione-dependent peroxiredoxin: Mesau_05097.
* NADP+ => NADPH. Isocitrate + NADP+ <=> 2-Oxoglutarate + CO2 + NADPH + H+ (R00267, EC 1.1.1.42). Catalysed by isocitrate dehydrogenase: Mesau_04435.
* NADP+ => NADPH. 6-Phospho-D-gluconate + NADP+ <=> D-Ribulose 5-phosphate + CO2 + NADPH + H+ (R01528, EC 1.1.1.44). Catalysed by 6-phosphogluconate dehydrogenase: Mesau_01129, Mesau_01761.
* NADP+ => NADPH. beta-D-Glucose 6-phosphate + NADP+ <=> D-Glucono-1,5-lactone 6-phosphate + NADPH + H+ (R02736, EC 1.1.1.363, 1.1.1.49). Catalysed by glucose-6-phosphate 1-dehydrogenase: Mesau_01128, Mesau_02433.
* L-Ornithine => Putrescine. L-Ornithine <=> Putrescine + CO2 (R00670, EC 4.1.1.17). Catalysed by ornithine decarboxylase: Mesau_01978, Mesau_03395.

[Modules complete in this genome]
* Glutathione biosynthesis, glutamate => glutathione (M00118)
